Organism: Tribonema minus. Proteins placed by automatic annotation (unreviewed entries).

Member: protein xylosyltransferase (EC 2.4.2.26). Genes: JKP88DRAFT_306750 (A0A835Z5M7), JKP88DRAFT_301820 (A0A835ZA88)
  L-seryl-[protein] + UDP-alpha-D-xylose = 3-O-(beta-D-xylosyl)-L-seryl-[protein] + UDP + H(+) [RHEA:50192]

Pathway: heparan sulfate biosynthesis (glycan metabolism) in Tribonema minus.
